# Lysine degradation - Bifidobacterium dentium Bd1
KEGG pathway bde00310
Organism: Bifidobacterium dentium Bd1 (Prokaryotes > Bacteria > Actinomycetota > Bifidobacterium)
The steps and any description are KEGG's general ones. This genome's genes are matched to them by orthology.
Class: Metabolism > Amino acid metabolism

[Reactions]
* 5-Aminopentanoate <=> 5-Oxopentanoate. 5-Aminopentanoate + 2-Oxoglutarate <=> 5-Oxopentanoate + L-Glutamate (R02274, EC 2.6.1.48). Catalysed by 4-aminobutyrate aminotransferase / (S)-3-amino-2-methylpropionate transaminase / 5-aminovalerate transaminase: argD (BDP_2142).
* 5-Oxopentanoate <=> Glutarate. 5-Oxopentanoate + NAD+ + H2O <=> Glutarate + NADH + H+ (R02401, EC 1.2.1.20). Catalysed by succinate-semialdehyde dehydrogenase / glutarate-semialdehyde dehydrogenase: aldH (BDP_2133).
* Enzyme N6-(dihydrolipoyl)lysine => Enzyme N6-(lipoyl)lysine. Enzyme N6-(dihydrolipoyl)lysine + NAD+ <=> Enzyme N6-(lipoyl)lysine + NADH + H+ (R07618, EC 1.8.1.4). Catalysed by dihydrolipoyl dehydrogenase: pdhD (BDP_1305).
